AGORA2 Lysinibacillus sphaericus OT4b25: Pyrimidine synthesis
Organism: Lysinibacillus sphaericus OT4b25
23 reactions and 16 genes.
Reactions are grouped by the subsystem they have in other AGORA2 strains.

1. Carbamoyl-Phosphate Synthase (Glutamine-Hydrolysing), EC 6.3.5.5
   2 ATP + L-glutamine + H2O + Bicarbonate -> 2 ADP + Carbamoyl phosphate + L-glutamate + 2 H+ + phosphate  (cytoplasm)
   Genes: Lysinibacillus_sphaericus_OT4b25__.RAST.CDS.4393 and (Lysinibacillus_sphaericus_OT4b25__.RAST.CDS.4394 or Lysinibacillus_sphaericus_OT4b25__.RAST.CDS.2239)

2. aspartate carbamoyltransferase, EC 2.1.3.2
   L-aspartate + Carbamoyl phosphate -> N-Carbamoyl-L-aspartate + H+ + phosphate  (cytoplasm)
   Genes: Lysinibacillus_sphaericus_OT4b25__.RAST.CDS.4396

3. Dihydroorotase, EC 3.5.2.3
   (S)-dihydroorotate + H2O <-> N-Carbamoyl-L-aspartate + H+  (cytoplasm)
   Genes: Lysinibacillus_sphaericus_OT4b25__.RAST.CDS.4395

4. CTP Synthase (Glutamine), EC 6.3.4.2
   ATP + L-glutamine + H2O + UTP -> ADP + CTP + L-glutamate + 2 H+ + phosphate  (cytoplasm)
   Genes: Lysinibacillus_sphaericus_OT4b25__.RAST.CDS.144

5. dihydoorotic acid dehydrogenase (quinone8), EC 1.3.5.2
   (S)-dihydroorotate + Ubiquinone-8 -> Orotate + Ubiquinol-8  (cytoplasm)
   Genes: Lysinibacillus_sphaericus_OT4b25__.RAST.CDS.4391 and Lysinibacillus_sphaericus_OT4b25__.RAST.CDS.4392

6. Orotidine-5-phosphate pyrophosphate phosphoribosyltransferase, EC 2.4.2.10
   Orotate + 5-Phospho-alpha-D-ribose 1-diphosphate -> Orotidine 5-phosphate + Diphosphate  (cytoplasm)
   Genes: Lysinibacillus_sphaericus_OT4b25__.RAST.CDS.4389

7. Orotidine-5-Phosphate Decarboxylase, EC 4.1.1.23
   H+ + Orotidine 5-phosphate -> CO2 + UMP  (cytoplasm)
   Genes: Lysinibacillus_sphaericus_OT4b25__.RAST.CDS.4390

8. dihydroorotic acid (menaquinone-8), EC 1.3.5.2
   (S)-dihydroorotate + Menaquinone 8 -> Menaquinol 8 + Orotate  (cytoplasm)
   Genes: Lysinibacillus_sphaericus_OT4b25__.RAST.CDS.4391 and Lysinibacillus_sphaericus_OT4b25__.RAST.CDS.4392

9. Uridine Kinase (ATP:Uridine), EC 2.7.1.213, 2.7.1.48
   ATP + Uridine -> ADP + H+ + UMP  (cytoplasm)
   Genes: Lysinibacillus_sphaericus_OT4b25__.RAST.CDS.2005

10. cytidine kinase (dCTP:Cytidine), EC 2.7.1.48
   Cytidine + dCTP -> CMP + dCDP + H+  (cytoplasm)
   Genes: Lysinibacillus_sphaericus_OT4b25__.RAST.CDS.2005

11. cytidine kinase (dUTP:Cytidine), EC 2.7.1.48
   Cytidine + dUTP -> CMP + dUDP + H+  (cytoplasm)
   Genes: Lysinibacillus_sphaericus_OT4b25__.RAST.CDS.2005

12. cytidine kinase (dATP:Cytidine), EC 2.7.1.48
   Cytidine + dATP -> CMP + dADP + H+  (cytoplasm)
   Genes: Lysinibacillus_sphaericus_OT4b25__.RAST.CDS.2005

13. cytidine kinase (dGTP:Cytidine), EC 2.7.1.48
   Cytidine + dGTP -> CMP + dGDP + H+  (cytoplasm)
   Genes: Lysinibacillus_sphaericus_OT4b25__.RAST.CDS.2005

14. cytidine kinase (dTTP:Cytidine), EC 2.7.1.48
   Cytidine + dTTP -> CMP + dTDP + H+  (cytoplasm)
   Genes: Lysinibacillus_sphaericus_OT4b25__.RAST.CDS.2005

15. uridine kinase (GTP:Uridine), EC 2.7.1.48
   GTP + Uridine -> GDP + H+ + UMP  (cytoplasm)
   Genes: Lysinibacillus_sphaericus_OT4b25__.RAST.CDS.2005

16. uridine kinase (ITP:Uridine), EC 2.7.1.48
   ITP(3-) + Uridine -> H+ + IDP(3-) + UMP  (cytoplasm)
   Genes: Lysinibacillus_sphaericus_OT4b25__.RAST.CDS.2005

17. uridine kinase (UTP:Uridine), EC 2.7.1.48
   Uridine + UTP -> H+ + UDP + UMP  (cytoplasm)
   Genes: Lysinibacillus_sphaericus_OT4b25__.RAST.CDS.2005

18. uridine kinase (dCTP:Uridine), EC 2.7.1.48
   dCTP + Uridine -> dCDP + H+ + UMP  (cytoplasm)
   Genes: Lysinibacillus_sphaericus_OT4b25__.RAST.CDS.2005

19. uridine kinase (dUTP:Uridine), EC 2.7.1.48
   dUTP + Uridine -> dUDP + H+ + UMP  (cytoplasm)
   Genes: Lysinibacillus_sphaericus_OT4b25__.RAST.CDS.2005

20. uridine kinase (dATP:Uridine), EC 2.7.1.48
   dATP + Uridine -> dADP + H+ + UMP  (cytoplasm)
   Genes: Lysinibacillus_sphaericus_OT4b25__.RAST.CDS.2005

21. uridine kinase (dGTP:Uridine), EC 2.7.1.48
   dGTP + Uridine -> dGDP + H+ + UMP  (cytoplasm)
   Genes: Lysinibacillus_sphaericus_OT4b25__.RAST.CDS.2005

22. uridine kinase (dTTP:Uridine), EC 2.7.1.48
   dTTP + Uridine -> dTDP + H+ + UMP  (cytoplasm)
   Genes: Lysinibacillus_sphaericus_OT4b25__.RAST.CDS.2005

23. yUMP synthetase, EC 4.2.1.70
   alpha-D-Ribose 5-phosphate + uracil <-> H2O + Pseudouridine 5-phosphate  (cytoplasm)
   Genes: (Lysinibacillus_sphaericus_OT4b25__.RAST.CDS.4260 and Lysinibacillus_sphaericus_OT4b25__.RAST.CDS.783) or unknown genes and Lysinibacillus_sphaericus_OT4b25__.RAST.CDS.1653 and unknown gene and Lysinibacillus_sphaericus_OT4b25__.RAST.CDS.4400 and Lysinibacillus_sphaericus_OT4b25__.RAST.CDS.4139)

Genes: Lysinibacillus_sphaericus_OT4b25__.RAST.CDS.4396, Lysinibacillus_sphaericus_OT4b25__.RAST.CDS.4393, Lysinibacillus_sphaericus_OT4b25__.RAST.CDS.4394, Lysinibacillus_sphaericus_OT4b25__.RAST.CDS.2239, Lysinibacillus_sphaericus_OT4b25__.RAST.CDS.144, Lysinibacillus_sphaericus_OT4b25__.RAST.CDS.4391, Lysinibacillus_sphaericus_OT4b25__.RAST.CDS.4392, Lysinibacillus_sphaericus_OT4b25__.RAST.CDS.4395, Lysinibacillus_sphaericus_OT4b25__.RAST.CDS.4390, Lysinibacillus_sphaericus_OT4b25__.RAST.CDS.4389, Lysinibacillus_sphaericus_OT4b25__.RAST.CDS.2005, Lysinibacillus_sphaericus_OT4b25__.RAST.CDS.4260, Lysinibacillus_sphaericus_OT4b25__.RAST.CDS.783, Lysinibacillus_sphaericus_OT4b25__.RAST.CDS.1653, Lysinibacillus_sphaericus_OT4b25__.RAST.CDS.4400, Lysinibacillus_sphaericus_OT4b25__.RAST.CDS.4139